# Oxidative phosphorylation - Rothia aeria
KEGG pathway raj00190
Organism: Rothia aeria (Prokaryotes > Bacteria > Actinomycetota > Rothia)
Projected from a reference pathway through KEGG orthologs, so not all of it need apply to this organism.
Class: Metabolism > Energy metabolism

Reactions
  Succinate + Quinone => Fumarate + Hydroquinone. Quinone + Succinate <=> Hydroquinone + Fumarate (R02164, EC 1.3.5.1). Catalysed by succinate dehydrogenase flavoprotein subunit: RA11412_1027; succinate dehydrogenase iron-sulfur subunit: RA11412_1028; succinate dehydrogenase cytochrome b subunit: RA11412_1025; succinate dehydrogenase membrane anchor subunit: RA11412_1026.

Other genes on the map
  RA11412_1041: NADH dehydrogenase [K03885; EC 1.6.5.9]
  RA11412_1808: ubiquinol-cytochrome C reductase iron-sulfur subunit [K03890; EC 7.1.1.8]
  RA11412_1807: ubiquinol-cytochrome C reductase [K03891; EC 7.1.1.8]
  RA11412_1809: ubiquinol cytochrome C oxidoreductase [K03889; EC 7.1.1.8]
  RA11412_1752: heme O synthase [K02257; EC 2.5.1.141]
  RA11412_1806: probable cytochrome C oxidase polypeptide 4 [K27109; EC 7.1.1.9]
  RA11412_1810: cytochrome C oxidase polypeptide III [K02276; EC 7.1.1.9]
  RA11412_1805: cytochrome C oxidase polypeptide I [K02274; EC 7.1.1.9]
  RA11412_1803: cytochrome C oxidase polypeptide II [K02275; EC 7.1.1.9]
  RA11412_1753: cytochrome oxidase assembly protein [K02259; EC 1.17.99.9]
  RA11412_2216: cytochrome d ubiquinol oxidase subunit I [K00425; EC 7.1.1.7]
  RA11412_2215: cytochrome d ubiquinol oxidase subunit II [K00426; EC 7.1.1.7]
  RA11412_1473: ATP synthase alpha chain [K02111; EC 7.1.2.2, 7.2.2.1]
  RA11412_1475: ATP synthase beta chain [K02112; EC 7.1.2.2, 7.2.2.1]
  RA11412_1474: ATP synthase gamma chain [K02115]
  RA11412_1472: ATP synthase delta chain [K02113]
  RA11412_1476: ATP synthase epsilon chain [K02114]
  RA11412_1469: ATP synthase F0 sector subunit a [K02108]
  RA11412_1471: ATP synthase F0 sector subunit b [K02109]
  RA11412_1470: ATP synthase F0 sector subunit c [K02110]
  RA11412_0692: inorganic pyrophosphatase [K01507; EC 3.6.1.1]
  RA11412_2637: polyphosphate kinase [K00937; EC 2.7.4.1]
  RA11412_2531: polyphosphate kinase 2 [K22468; EC 2.7.4.34]

Modules complete in this genome
  Succinate dehydrogenase, prokaryotes (M00149)
  Cytochrome bc1 complex respiratory unit (M00151)
  Cytochrome c oxidase, prokaryotes (M00155)
  F-type ATPase, prokaryotes and chloroplasts (M00157)
